MapMan bin: Protein homeostasis > ubiquitin-proteasome system > membrane-associated protein degradation > ER-associated protein degradation (ERAD) > delivery to proteasome > ubiquitin-proteasome shuttle factor (NUB1)
Species: Beta vulgaris subsp. vulgaris
Database: MapMan bin assignment (MapMan store resource 534)
Identifier: 19.2.4.2.4.4
Parent bin: Protein homeostasis > ubiquitin-proteasome system > membrane-associated protein degradation > ER-associated protein degradation (ERAD) > delivery to proteasome

Genes assigned to this bin (1):
- bv8_192990_fxix
